Vitamins and Cofactor Biosynthesis in Legionella shakespearei DSM 23087
Subsystem of EMBL GEMs Legionella shakespearei DSM 23087, a genome-scale metabolic model of Legionella shakespearei DSM 23087. It holds 5 reactions and 3 genes.
The model file names no subsystems; reactions are grouped by the subsystem or pathway that their identifiers have in BiGG, VMH, KEGG or MetaCyc, so a group may be only a fragment of its pathway.

- CoA + H2O -> 2 H+ + Pantetheine 4'-phosphate + Adenosine 3',5'-bisphosphate in the cytosol. Acyl Carrier Protein Synthase (EC 3.6.1.-), encoded by WP_018578238.1.
- 4-Amino-5-hydroxymethyl-2-methylpyrimidine + CTP -> 4-Amino-2-methyl-5-phosphomethylpyrimidine + CDP + H+ in the cytosol. Hydroxymethylpyrimidine kinase (CTP), encoded by WP_018575755.1.
- 4-Amino-5-hydroxymethyl-2-methylpyrimidine + UTP -> 4-Amino-2-methyl-5-phosphomethylpyrimidine + H+ + UDP in the cytosol. Hydroxymethylpyrimidine kinase (UTP), encoded by WP_018575755.1.
- 4-Amino-5-hydroxymethyl-2-methylpyrimidine + GTP -> 4-Amino-2-methyl-5-phosphomethylpyrimidine + GDP + H+ in the cytosol. Hydroxymethylpyrimidine kinase (GTP), encoded by WP_018575755.1.
- D-4'-Phosphopantothenate + CTP + L-Cysteine -> N-((R)-4-Phosphopantothenoyl)-L-cysteine + CDP + H+ + Phosphate in the cytosol. Phosphopantothenate-cysteine ligase (EC 6.3.2.5), encoded by WP_018577245.1.